Pathway: Toluene degradation - Streptomyces caniscabiei
KEGG pathway scae00623
Organism: Streptomyces caniscabiei (Prokaryotes > Bacteria > Actinomycetota > Streptomyces)
Projected from a reference pathway through KEGG orthologs, so not all of it need apply to this organism.
Class: Metabolism > Xenobiotics biodegradation and metabolism

Reactions:
* Benzyl alcohol => Benzaldehyde. Benzyl alcohol + NAD+ <=> Benzaldehyde + NADH + H+ (R01763, EC 1.1.1.90). Catalysed by aryl-alcohol dehydrogenase: IHE65_03650.
* 4-Methylcatechol => 3-Methyl-cis,cis-hexadienedioate. 4-Methylcatechol + Oxygen <=> 3-Methyl-cis,cis-hexadienedioate (R05299, EC 1.13.11.1). Catalysed by catechol 1,2-dioxygenase: IHE65_42495, IHE65_39145.
* 3-Chloro-2-methyldienelactone => 3-Chloro-2-methylmaleylacetate. 3-Chloro-2-methyldienelactone + H2O <=> 3-Chloro-2-methylmaleylacetate (R09220, EC 3.1.1.45). Catalysed by carboxymethylenebutenolidase: IHE65_42570, IHE65_35605, IHE65_21685.
* 2-Chloro-5-methyl-cis-dienelactone => 2-Chloro-5-methylmaleylacetate. 2-Chloro-5-methyl-cis-dienelactone + H2O <=> 2-Chloro-5-methylmaleylacetate (R09222, EC 3.1.1.45). Catalysed by carboxymethylenebutenolidase: IHE65_42570, IHE65_35605, IHE65_21685.
* 2-Chloro-5-methylmaleylacetate => 5-Methylmaleylacetate. 2-Chloro-5-methylmaleylacetate + NADH + H+ <=> 5-Methylmaleylacetate + NAD+ + Hydrochloric acid (R09223, EC 1.3.1.32). Catalysed by maleylacetate reductase: IHE65_05255.
* 5-Methylmaleylacetate => 2-Methyl-3-oxoadipate. 5-Methylmaleylacetate + NADH + H+ <=> 2-Methyl-3-oxoadipate + NAD+ (R09224, EC 1.3.1.32). Catalysed by maleylacetate reductase: IHE65_05255.
